Organism: Arabidopsis thaliana
Source: MapMan bin assignment (Mercator4 X4, Ensembl Plants 39)

Genes assigned to this bin (1):
- AT3G07180 (GPI transamidase component PIG-S-like protein)

MapMan bin: Protein modification > lipidation > Glycophosphatidylinositol (GPI)-anchor addition > GPI transamidase complex > PIG-S component
Identifier: 18.7.4.2.2
Parent bin: Protein modification > lipidation > Glycophosphatidylinositol (GPI)-anchor addition > GPI transamidase complex
